Organism: Brassica oleracea var. oleracea
Source: Boleracea_oleraceaCyc enzyme list, placed on PMN pathways by enzyme name (computationally predicted pathway/genome database)

Reaction steps:
1. (2E,6E)-farnesyl diphosphate + 3-methylbut-3-en-1-yl diphosphate => geranylgeranyl diphosphate + diphosphate (EC 2.5.1.29)
   enzyme: geranylgeranyl diphosphate synthase, encoded by Bo3g066240, Bo1g005380, Bo5g022380, Bo3g153840, Bo7g009830, Bo5g110010, Bo3g074720, Bo6g122080, Bo5g129100, Bo5g109990, Bo3g153850, Bo8g100250, Bo9g025810, Bo1g001090, Bo01246s020, Bo5g023410, Bo4g153980, Bo8g105170

Genes (18): Bo3g066240, Bo1g005380, Bo5g022380, Bo3g153840, Bo7g009830, Bo5g110010, Bo3g074720, Bo6g122080, Bo5g129100, Bo5g109990, Bo3g153850, Bo8g100250, Bo9g025810, Bo1g001090, Bo01246s020, Bo5g023410, Bo4g153980, Bo8g105170

This is the pathway geranylgeranyl diphosphate biosynthesis

Identifier: PWY-5120
Synonyms: GGPP biosynthesis
Pathway class: Geranylgeranyl Diphosphate Biosynthesis
Part of: superpathway of phylloquinol biosynthesis; superpathway of geranylgeranyldiphosphate biosynthesis I (via mevalonate); superpathway of geranylgeranyl diphosphate biosynthesis II (via MEP)
Linked pathways: (2E,6E)-farnesyl diphosphate -> trans, trans-farnesyl diphosphate biosynthesis
Evidence in the reference record: computational

Summary (from the reference record of this pathway):
General Information: Geranylgeranyl pyrophosphate (GGPP) is a crucial compound involved in the biosynthesis of a variety of terpenoids including chlorophylls, carotenoids, tocopherols, plastoquinones, and the plant hormones gibberellin and abscisic acid [PMID 12427975]. Moreover, GGPP is also used in posttranslational modifications of proteins (geranylgeranylation) which is important for membrane adhesion as well as the function of some proteins [PMID 11500541, 16183844]. In plants, GGPP is synthesized in two compartments at least: the cytosol and plastids. In both these compartments the formation of GGPP from isopentenyl pyrophosphate (IPP) and dimethylallyl pyrophosphate (DMAPP) is achieved through the same sequence of reactions, but the origin of the IPP and DMAPP differs. In the plastid, these compounds come from the methylerythritol phosphate pathway I whereas in the cytosol, they come from the mevalonate pathway I. The metabolic fate of GGPP also differs in the two compartments. Cytosolic GGPP is primarily used for protein geranylgeranylation whereas plastidic GGPP is used as an input into many important metabolic pathways [PMID 12427975].
